Pyrimidine metabolism - Bombella sp. ESL0368
KEGG pathway bob00240
Organism: Bombella sp. ESL0368 (Prokaryotes > Bacteria > Alphaproteobacteria > Bombella)
The steps and any description are KEGG's general ones. This genome's genes are matched to them by orthology.
Class: Metabolism > Nucleotide metabolism

## Pyrimidine deoxyribonucleotide biosynthesis, UDP => dTTP (module M00938, complete in this genome)
Step 1: UDP => dUDP. dUDP + Thioredoxin disulfide + H2O <=> Thioredoxin + UDP (R02018, EC 1.17.4.1). Catalysed by ribonucleoside-diphosphate reductase alpha chain: GN304_04980, GN304_00215; ribonucleoside-diphosphate reductase beta chain: GN304_04975.
Step 2: dUDP <=> dUTP. ATP + dUDP <=> ADP + dUTP (R02331, EC 2.7.4.6). Catalysed by nucleoside-diphosphate kinase: GN304_03695.
Step 3: dUTP => dUMP. dUTP + H2O <=> dUMP + Diphosphate (R02100, EC 3.6.1.23). Catalysed by dUTP diphosphatase: GN304_04630.
Step 4: dUMP => dTMP. 5,10-Methylenetetrahydrofolate + dUMP + NADPH + H+ <=> Tetrahydrofolate + dTMP + NADP+ (R06613, EC 2.1.1.148). Catalysed by thymidylate synthase (FAD): GN304_08085.
Step 5: dTMP => dTDP. ATP + dTMP <=> ADP + dTDP (R02094, EC 2.7.4.9). Catalysed by dTMP kinase: tmk (GN304_05140).
Step 6: dTDP <=> dTTP. ATP + dTDP <=> ADP + dTTP (R02093, EC 2.7.4.6). Catalysed by nucleoside-diphosphate kinase: GN304_03695.

## Pyrimidine ribonucleotide biosynthesis, UMP => UDP/UTP,CDP/CTP (module M00052, complete in this genome)
Step 1: UMP <=> UDP. ATP + UMP <=> ADP + UDP (R00158, EC 2.7.4.22). Catalysed by uridylate kinase: GN304_03200.
Step 2: UDP <=> UTP. ATP + UDP <=> ADP + UTP (R00156, EC 2.7.4.6). Catalysed by nucleoside-diphosphate kinase: GN304_03695.
Step 3: UTP => CTP. ATP + UTP + Ammonia <=> ADP + Orthophosphate + CTP (R00571, EC 6.3.4.2). Catalysed by CTP synthase: GN304_04025. Alternatively: ATP + UTP + L-Glutamine + H2O <=> ADP + Orthophosphate + CTP + L-Glutamate (R00573, EC 6.3.4.2). Catalysed by CTP synthase: GN304_04025.
Step 4: CTP <=> CDP. ATP + CDP <=> ADP + CTP (R00570, EC 2.7.4.6). Catalysed by nucleoside-diphosphate kinase: GN304_03695.

## Deoxyribonucleotide biosynthesis, ADP/GDP/CDP/UDP => dATP/dGTP/dCTP/dUTP (module M00053, complete in this genome)
Step 1: ADP => dADP. dADP + Thioredoxin disulfide + H2O <=> Thioredoxin + ADP (R02017, EC 1.17.4.1). Catalysed by ribonucleoside-diphosphate reductase alpha chain: GN304_04980, GN304_00215; ribonucleoside-diphosphate reductase beta chain: GN304_04975.
Step 2: dADP => dATP. ATP + dADP <=> ADP + dATP (R01137, EC 2.7.4.6). Catalysed by nucleoside-diphosphate kinase: GN304_03695.
Step 3: New starting compound: GDP => dGDP. dGDP + Thioredoxin disulfide + H2O <=> GDP + Thioredoxin (R02019, EC 1.17.4.1). Catalysed by ribonucleoside-diphosphate reductase alpha chain: GN304_04980, GN304_00215; ribonucleoside-diphosphate reductase beta chain: GN304_04975.
Step 4: dGDP => dGTP. ATP + dGDP <=> ADP + dGTP (R01857, EC 2.7.4.6). Catalysed by nucleoside-diphosphate kinase: GN304_03695.
Step 5: New starting compound: CDP => dCDP. dCDP + Thioredoxin disulfide + H2O <=> Thioredoxin + CDP (R02024, EC 1.17.4.1). Catalysed by ribonucleoside-diphosphate reductase alpha chain: GN304_04980, GN304_00215; ribonucleoside-diphosphate reductase beta chain: GN304_04975.
Step 6: dCDP <=> dCTP. ATP + dCDP <=> ADP + dCTP (R02326, EC 2.7.4.6). Catalysed by nucleoside-diphosphate kinase: GN304_03695.
Step 7: New starting compound: UDP => dUDP. Reaction R02018 (GN304_04980, GN304_00215, GN304_04975), as in step 1 of module M00938.
Step 8: dUDP <=> dUTP. Reaction R02331 (GN304_03695), as in step 2 of module M00938.

## De novo pyrimidine biosynthesis, glutamine (+ PRPP) => UMP (module M00051, partly present)
Step 1: L-Glutamine => Carbamoyl phosphate. 2 ATP + L-Glutamine + HCO3- + H2O <=> 2 ADP + Orthophosphate + L-Glutamate + Carbamoyl phosphate (R00575, EC 6.3.5.5). Catalysed by carbamoyl-phosphate synthase large subunit: carB (GN304_06410); carbamoyl-phosphate synthase small subunit: carA (GN304_06405).
Step 2: Carbamoyl phosphate => N-Carbamoyl-L-aspartate. Carbamoyl phosphate + L-Aspartate <=> Orthophosphate + N-Carbamoyl-L-aspartate (R01397, EC 2.1.3.2). Catalysed by aspartate carbamoyltransferase catalytic subunit: GN304_02040.
Step 3: N-Carbamoyl-L-aspartate <=> (S)-Dihydroorotate. (S)-Dihydroorotate + H2O <=> N-Carbamoyl-L-aspartate (R01993, EC 3.5.2.3). Catalysed by dihydroorotase: GN304_05075, GN304_02035.
Step 4: (S)-Dihydroorotate <=> Orotate. (S)-Dihydroorotate + Quinone <=> Orotate + Hydroquinone (R01868, EC 1.3.5.2). Catalysed by dihydroorotate dehydrogenase: GN304_07670.
Step 5: Orotate + 5-Phospho-alpha-D-ribose 1-diphosphate <=> Orotidine 5'-phosphate. Orotidine 5'-phosphate + Diphosphate <=> Orotate + 5-Phospho-alpha-D-ribose 1-diphosphate (R01870, EC 2.4.2.10). Catalysed by orotate phosphoribosyltransferase: GN304_04960.
Step 6: Orotidine 5'-phosphate => UMP. Orotidine 5'-phosphate <=> UMP + CO2 (R00965, EC 4.1.1.23). Catalysed by orotidine-5'-phosphate decarboxylase: pyrF (GN304_04420).

## Further reactions
Uracil => (Z)-3-Ureidoacrylate peracid. Uracil + Reduced FMN + Oxygen <=> (Z)-3-Ureidoacrylate peracid + FMN (R09936, EC 1.14.99.46). Catalysed by flavin reductase: GN304_08450.
3-Oxopropanoate => 3-Hydroxypropanoate. 3-Hydroxypropanoate + NADP+ <=> 3-Oxopropanoate + NADPH + H+ (R09289, EC 1.1.1.-). Catalysed by 3-hydroxypropanoate dehydrogenase: GN304_08065; 3-hydroxy acid dehydrogenase / malonic semialdehyde reductase: GN304_07920.
dUMP => dUDP. ATP + dUMP <=> ADP + dUDP (R02098, EC 2.7.4.9). Catalysed by dTMP kinase: tmk.
dTTP => dTMP. dTTP + H2O <=> dTMP + Diphosphate (R11323, EC 3.6.1.-). Catalysed by nucleoside triphosphate pyrophosphatase: maf (GN304_08655), GN304_08785.
UTP => UMP. UTP + H2O <=> UMP + Diphosphate (R00662, EC 3.6.1.-). Catalysed by nucleoside triphosphate pyrophosphatase: maf, GN304_08785.
CTP => CMP. CTP + H2O <=> CMP + Diphosphate (R00515, EC 3.6.1.-). Catalysed by nucleoside triphosphate pyrophosphatase: maf, GN304_08785.
CMP <=> CDP. ATP + CMP <=> ADP + CDP (R00512, EC 2.7.4.25). Catalysed by CMP/dCMP kinase: GN304_07780.
dCMP <=> dCDP. ATP + dCMP <=> ADP + dCDP (R01665, EC 2.7.4.25). Catalysed by CMP/dCMP kinase: GN304_07780.
2'-Deoxy-5-hydroxymethylcytidine-5'-diphosphate => 2'-Deoxy-5-hydroxymethylcytidine-5'-triphosphate. 2'-Deoxy-5-hydroxymethylcytidine-5'-diphosphate + ATP <=> 2'-Deoxy-5-hydroxymethylcytidine-5'-triphosphate + ADP (R00139, EC 2.7.4.6). Catalysed by nucleoside-diphosphate kinase: GN304_03695.
dCTP => dUTP. dCTP + H2O <=> dUTP + Ammonia (R02325, EC 3.5.4.13). Catalysed by dCTP deaminase: GN304_01375.
2',3'-Cyclic UMP => 3'-UMP. 2',3'-Cyclic UMP + H2O <=> 3'-UMP (R03538, EC 3.1.4.16). Catalysed by 2',3'-cyclic-nucleotide 2'-phosphodiesterase: GN304_06025.
2',3'-Cyclic CMP => 3'-CMP. 2',3'-Cyclic CMP + H2O <=> 3'-CMP (R03929, EC 3.1.4.16). Catalysed by 2',3'-cyclic-nucleotide 2'-phosphodiesterase: GN304_06025.

## Modules complete in this genome
Pyrimidine ribonucleotide biosynthesis, UMP => UDP/UTP,CDP/CTP (M00052)
Deoxyribonucleotide biosynthesis, ADP/GDP/CDP/UDP => dATP/dGTP/dCTP/dUTP (M00053)
Pyrimidine deoxyribonucleotide biosynthesis, UDP => dTTP (M00938)
